Path2Models BMID000000140699: Tropane, piperidine and pyridine alkaloid biosynthesis
Organism: Micromonospora sp. (strain L5)
5 reactions and 4 genes.
The model assigns no subsystems; reactions are grouped by the KEGG pathway of their KEGG reaction, so a group may be only a fragment of its pathway. Arrows are two-way because the pipeline did not curate directions.

1. L-Phenylalanine:2-oxoglutarate aminotransferase, EC 2.6.1.1, 2.6.1.24, 2.6.1.42, 2.6.1.5, 2.6.1.57, 2.6.1.58, 2.6.1.60, 2.6.1.7, 2.6.1.9
   2-oxoglutarate + L-phenylalanine <=> keto-phenylpyruvate + L-glutamate  (intracellular)
   Genes: ML5_2673 or ML5_3335 or ML5_3849
   KEGG R00694

2. L-phenylalanine:pyruvate aminotransferase, EC 2.6.1.58
   pyruvate + L-phenylalanine <=> keto-phenylpyruvate + L-alanine zwitterion  (intracellular)
   Genes: ML5_2673 or ML5_3335 or ML5_3849
   KEGG R00692

3. (S)-2-Amino-6-oxohexanoate hydro-lyase (spontaneous), EC 1.4.1.18
   H(+) + H2O + L-1-piperideine-6-carboxylate <=> allysine zwitterion  (intracellular)
   KEGG R02317

4. primary-amine oxidase, EC 1.4.3.21, 1.4.3.6
   H(+) + NH4(+) + 1-methylpyrrolinium + hydrogen peroxide <=> H(+) + N-methylputrescinium(2+) + dioxygen  (intracellular)
   Genes: ML5_5868
   KEGG R04027

5. primary-amine oxidase, EC 1.4.3.21
   H(+) + H2O + dioxygen + cadaverine <=> H(+) + NH4(+) + hydrogen peroxide + 5-aminopentanal  (intracellular)
   Genes: ML5_5868
   KEGG R06740

Genes: ML5_2673, ML5_3335, ML5_3849, ML5_5868